Pseudomonas_veronii_1YdBTEX2_SEED_model (auz107/DS_Lab): Fatty acid elongation
Organism: Pseudomonas veronii 1YdBTEX2
18 reactions and 14 genes.
The model file names no subsystems; reactions are grouped by the subsystem or pathway that their identifiers have in BiGG, VMH, KEGG or MetaCyc, so a group may be only a fragment of its pathway.

- (S)-3-Hydroxytetradecanoyl-CoA <-> H2O + (2E)-Tetradecenoyl-CoA in the cytosol_0. (S)-3-Hydroxytetradecanoyl-CoA hydro-lyase (EC 4.2.1.74), encoded by kb|g.31903.CDS.4638 or kb|g.31903.CDS.5636 or kb|g.31903.CDS.585 or kb|g.31903.CDS.2969.
- Lauroyl-CoA + Acetyl-CoA <-> CoA + 3-Oxotetradecanoyl-CoA in the cytosol_0. Lauroyl-CoA:acetyl-CoA C-acyltransferase (EC 2.3.1.16), encoded by kb|g.31903.CDS.5084 or kb|g.31903.CDS.4788 or kb|g.31903.CDS.2663 or kb|g.31903.CDS.1643 or kb|g.31903.CDS.4034 or kb|g.31903.CDS.3584 or kb|g.31903.CDS.1978.
- NAD + (S)-3-Hydroxytetradecanoyl-CoA <-> H+ + NADH + 3-Oxotetradecanoyl-CoA in the cytosol_0. (S)-3-Hydroxytetradecanoyl-CoA:NAD+ oxidoreductase (EC 1.1.1.35), encoded by (kb|g.31903.CDS.4647 or kb|g.31903.CDS.4638 or kb|g.31903.CDS.784) and kb|g.31903.CDS.4647.
- (S)-Hydroxydecanoyl-CoA + NAD <-> H+ + NADH + 3-Oxodecanoyl-CoA in the cytosol_0. (S)-Hydroxydecanoyl-CoA:NAD+ oxidoreductase (EC 1.1.1.35), encoded by (kb|g.31903.CDS.4647 or kb|g.31903.CDS.4638 or kb|g.31903.CDS.784) and kb|g.31903.CDS.4647.
- Octanoyl-CoA + Acetyl-CoA <-> 3-Oxodecanoyl-CoA + CoA in the cytosol_0. Octanoyl-CoA:acetyl-CoA C-acyltransferase (EC 2.3.1.16), encoded by kb|g.31903.CDS.5084 or kb|g.31903.CDS.4788 or kb|g.31903.CDS.2663 or kb|g.31903.CDS.1643 or kb|g.31903.CDS.4034 or kb|g.31903.CDS.3584 or kb|g.31903.CDS.1978.
- (S)-Hydroxydecanoyl-CoA <-> H2O + (2E)-Decenoyl-CoA in the cytosol_0. (S)-Hydroxydecanoyl-CoA hydro-lyase (EC 4.2.1.74), encoded by kb|g.31903.CDS.4638 or kb|g.31903.CDS.5636 or kb|g.31903.CDS.585 or kb|g.31903.CDS.2969.
- (S)-3-Hydroxydodecanoyl-CoA <-> (2E)-Dodecenoyl-CoA + H2O in the cytosol_0. (S)-3-Hydroxydodecanoyl-CoA hydro-lyase (EC 4.2.1.74), encoded by kb|g.31903.CDS.4638 or kb|g.31903.CDS.5636 or kb|g.31903.CDS.585 or kb|g.31903.CDS.2969.
- Hexanoyl-CoA + Acetyl-CoA <-> 3-Oxooctanoyl-CoA + CoA in the cytosol_0. Hexanoyl-CoA:acetyl-CoA C-acyltransferase (EC 2.3.1.16), encoded by kb|g.31903.CDS.5084 or kb|g.31903.CDS.4788 or kb|g.31903.CDS.2663 or kb|g.31903.CDS.1643 or kb|g.31903.CDS.4034 or kb|g.31903.CDS.3584 or kb|g.31903.CDS.1978.
- (S)-Hydroxyoctanoyl-CoA + NAD <-> H+ + NADH + 3-Oxooctanoyl-CoA in the cytosol_0. (S)-Hydroxyoctanoyl-CoA:NAD+ oxidoreductase (EC 1.1.1.35), encoded by (kb|g.31903.CDS.4647 or kb|g.31903.CDS.4638 or kb|g.31903.CDS.784) and kb|g.31903.CDS.4647.
- NAD + (S)-3-Hydroxyhexadecanoyl-CoA <-> H+ + 3-Oxopalmitoyl-CoA + NADH in the cytosol_0. (S)-3-Hydroxyhexadecanoyl-CoA:NAD+ oxidoreductase (EC 1.1.1.35), encoded by (kb|g.31903.CDS.4647 or kb|g.31903.CDS.4638 or kb|g.31903.CDS.784) and kb|g.31903.CDS.4647.
- Myristoyl-CoA + Acetyl-CoA <-> 3-Oxopalmitoyl-CoA + CoA in the cytosol_0. myristoyl-CoA:acetylCoA C-myristoyltransferase (EC 2.3.1.16), encoded by kb|g.31903.CDS.5084 or kb|g.31903.CDS.4788 or kb|g.31903.CDS.2663 or kb|g.31903.CDS.1643 or kb|g.31903.CDS.4034 or kb|g.31903.CDS.3584 or kb|g.31903.CDS.1978.
- (S)-3-Hydroxydodecanoyl-CoA + NAD <-> H+ + NADH + 3-Oxododecanoyl-CoA in the cytosol_0. (S)-3-Hydroxydodecanoyl-CoA:NAD+ oxidoreductase (EC 1.1.1.35), encoded by (kb|g.31903.CDS.4647 or kb|g.31903.CDS.4638 or kb|g.31903.CDS.784) and kb|g.31903.CDS.4647.
- Decanoyl-CoA + Acetyl-CoA <-> 3-Oxododecanoyl-CoA + CoA in the cytosol_0. Decanoyl-CoA:acetyl-CoA C-acyltransferase (EC 2.3.1.16), encoded by kb|g.31903.CDS.5084 or kb|g.31903.CDS.4788 or kb|g.31903.CDS.2663 or kb|g.31903.CDS.1643 or kb|g.31903.CDS.4034 or kb|g.31903.CDS.3584 or kb|g.31903.CDS.1978.
- (S)-Hydroxyhexanoyl-CoA <-> H2O + (2E)-Hexenoyl-CoA in the cytosol_0. (S)-Hydroxyhexanoyl-CoA hydro-lyase (EC 4.2.1.74), encoded by kb|g.31903.CDS.4638 or kb|g.31903.CDS.5636 or kb|g.31903.CDS.585 or kb|g.31903.CDS.2969.
- Butyryl-CoA + Acetyl-CoA <-> CoA + 3-Oxohexanoyl-CoA in the cytosol_0. Acetyl-CoA:acetyl-CoA C-acetyltransferase (EC 2.3.1.16), encoded by (kb|g.31903.CDS.5084 or kb|g.31903.CDS.4788 or kb|g.31903.CDS.2663 or kb|g.31903.CDS.1643 or kb|g.31903.CDS.4034 or kb|g.31903.CDS.3584 or kb|g.31903.CDS.1978) or (kb|g.31903.CDS.5084 or kb|g.31903.CDS.2123 or kb|g.31903.CDS.4788 or kb|g.31903.CDS.4034 or kb|g.31903.CDS.1978).
- NAD + (S)-Hydroxyhexanoyl-CoA <-> H+ + NADH + 3-Oxohexanoyl-CoA in the cytosol_0. (S)-Hydroxyhexanoyl-CoA:NAD+ oxidoreductase (EC 1.1.1.35), encoded by (kb|g.31903.CDS.4647 or kb|g.31903.CDS.4638 or kb|g.31903.CDS.784) and kb|g.31903.CDS.4647.
- (S)-3-Hydroxyhexadecanoyl-CoA <-> (2E)-Hexadecenoyl-CoA + H2O in the cytosol_0. (S)-3-Hydroxyhexadecanoyl-CoA hydro-lyase (EC 4.2.1.74), encoded by kb|g.31903.CDS.4638 or kb|g.31903.CDS.5636 or kb|g.31903.CDS.585 or kb|g.31903.CDS.2969.
- (S)-Hydroxyoctanoyl-CoA <-> H2O + (2E)-Octenoyl-CoA in the cytosol_0. (S)-Hydroxyoctanoyl-CoA hydro-lyase (EC 4.2.1.74), encoded by kb|g.31903.CDS.4638 or kb|g.31903.CDS.5636 or kb|g.31903.CDS.585 or kb|g.31903.CDS.2969.

Genes: kb|g.31903.CDS.4638, kb|g.31903.CDS.5636, kb|g.31903.CDS.585, kb|g.31903.CDS.2969, kb|g.31903.CDS.5084, kb|g.31903.CDS.4788, kb|g.31903.CDS.2663, kb|g.31903.CDS.1643, kb|g.31903.CDS.4034, kb|g.31903.CDS.3584, kb|g.31903.CDS.1978, kb|g.31903.CDS.4647, kb|g.31903.CDS.784, kb|g.31903.CDS.2123